Organism: Campylobacter massiliensis. Proteins placed by automatic annotation (unreviewed entries).

Other members. Genes: H7R39_05060 (A0A842JB07)

Pathway: sulfite reduction (sulfur metabolism) in Campylobacter massiliensis.
